MapMan bin: Carbohydrate metabolism > nucleotide sugar biosynthesis > UDP-N-acetylglucosamine biosynthesis > salvage biosynthesis
Species: Physcomitrium patens
Database: MapMan bin assignment (MapMan store resource 542)
Identifier: 3.13.9.2
Parent bin: Carbohydrate metabolism > nucleotide sugar biosynthesis > UDP-N-acetylglucosamine biosynthesis
Child terms with annotated genes: Carbohydrate metabolism > nucleotide sugar biosynthesis > UDP-N-acetylglucosamine biosynthesis > salvage biosynthesis > N-acetylglucosamine kinase (2)

Carbohydrate metabolism > nucleotide sugar biosynthesis > UDP-N-acetylglucosamine biosynthesis > salvage biosynthesis > N-acetylglucosamine kinase (2):
pp3c17_6390v3.1, pp3s34_420v3.1
